DNA replication - Chelonia mydas (green sea turtle)
KEGG pathway cmy03030
Organism: Chelonia mydas (green sea turtle) (Eukaryotes > Animals > Reptiles > Testudines)
The steps and any description are KEGG's general ones. This genome's genes are matched to them by orthology.
Class: Genetic Information Processing > Replication and repair

[Genes]
* MCM5 (102944838): DNA replication licensing factor MCM5 [K02209; EC 5.6.2.3]
* MCM7 (114022294): DNA replication licensing factor MCM7 [K02210; EC 5.6.2.3]
* 102937106: DNA replication licensing factor mcm4 [K02212; EC 5.6.2.3]
* 102937336: LOW QUALITY PROTEIN: DNA replication licensing factor mcm4-B [K02212; EC 5.6.2.3]
* POLA1 (102941361): DNA polymerase alpha catalytic subunit isoform X1 [K02320; EC 2.7.7.7]
* POLA2 (102934736): DNA polymerase alpha subunit B [K02321]
* POLE (102936542): DNA polymerase epsilon catalytic subunit A isoform X1 [K02324; EC 2.7.7.7]
* POLE2 (102939528): DNA polymerase epsilon subunit 2 isoform X1 [K02325; EC 2.7.7.7]
* POLE3 (102933347): DNA polymerase epsilon subunit 3 isoform X3 [K02326; EC 2.7.7.7]
* POLD1 (102939109): DNA polymerase delta catalytic subunit [K02327; EC 2.7.7.7]
* POLD2 (102948291): DNA polymerase delta subunit 2 isoform X1 [K02328]
* MCM2 (102943049): DNA replication licensing factor MCM2 [K02540; EC 5.6.2.3]
* MCM3 (102947757): DNA replication licensing factor MCM3 [K02541; EC 5.6.2.3]
* MCM6 (102945869): DNA replication licensing factor MCM6 isoform X1 [K02542; EC 5.6.2.3]
* PRIM1 (102944321): DNA primase small subunit isoform X2 [K02684; EC 2.7.7.102]
* PRIM2 (102941713): DNA primase large subunit [K02685]
* SSBP1 (102939695): single-stranded DNA-binding protein, mitochondrial [K03111]
* RNASEH1 (102938888): ribonuclease H1 isoform X2 [K03469; EC 3.1.26.4]
* POLD3 (102934210): DNA polymerase delta subunit 3 isoform X1 [K03504]
* POLD4 (102947619): DNA polymerase delta subunit 4 isoform X1 [K03505]
* POLE4 (114019409): DNA polymerase epsilon subunit 4 [K03506; EC 2.7.7.7]
* FEN1 (102932155): flap endonuclease 1 [K04799; EC 3.1.-.-]
* 114021972: flap endonuclease 1 [K04799; EC 3.1.-.-]
* PCNA (102945568): proliferating cell nuclear antigen [K04802]
* RPA1 (102942378): replication protein A 70 kDa DNA-binding subunit [K07466]
* RPA2 (102932984): replication protein A 32 kDa subunit isoform X1 [K10739]
* RPA3 (102947531): replication protein A 14 kDa subunit [K10740]
* DNA2 (102939043): DNA replication ATP-dependent helicase\/nuclease DNA2 isoform X1 [K10742; EC 5.6.2.3, 3.1.-.-]
* RNASEH2A (102936422): ribonuclease H2 subunit A [K10743; EC 3.1.26.4]
* RNASEH2B (102933614): ribonuclease H2 subunit B [K10744]
* RNASEH2C (102946614): ribonuclease H2 subunit C [K10745]
* LIG1 (102943387): DNA ligase 1 isoform X1 [K10747; EC 6.5.1.1, 6.5.1.6, 6.5.1.7]
* RFC1 (102940466): replication factor C subunit 1 isoform X4 [K10754]
* RFC4 (102931649): replication factor C subunit 4 isoform X1 [K10755]
* RFC2 (102947568): replication factor C subunit 2 [K10755]
* RFC5 (102942277): replication factor C subunit 5 isoform X1 [K10756]
* RFC3 (102943745): replication factor C subunit 3 [K10756]
